Organism: Bacillus gobiensis. Proteins placed by automatic annotation (unreviewed entries).

Sub-pathway: L-threonine from L-aspartate
Step 1 of 5: aspartate kinase (EC 2.7.2.4). Genes: AM592_10300 (A0A0M4FXQ7), AM592_05475 (A0A0M4G7Q5), AM592_21200 (A0A0M4GCN3)
  L-aspartate + ATP = 4-phospho-L-aspartate + ADP [RHEA:23776]
Step 2 of 5: aspartate-semialdehyde dehydrogenase (EC 1.2.1.11). Genes: asd (AM592_05470, A0A0M3R9A6)
  L-aspartate 4-semialdehyde + phosphate + NADP(+) = 4-phospho-L-aspartate + NADPH + H(+) [RHEA:24284]
Step 3 of 5: homoserine dehydrogenase (EC 1.1.1.3). Genes: AM592_12170 (A0A0M4FHM0)
  L-homoserine + NADP(+) = L-aspartate 4-semialdehyde + NADPH + H(+) [RHEA:15761]
Step 4 of 5: homoserine kinase (EC 2.7.1.39). Genes: thrB (AM592_12160, A0A0M4FS02)
  L-homoserine + ATP = O-phospho-L-homoserine + ADP + H(+) [RHEA:13985]
Step 5 of 5: threonine synthase (EC 4.2.3.1). Genes: AM592_12165 (A0A0M4FRN7)
  O-phospho-L-homoserine + H2O = L-threonine + phosphate [RHEA:10840]

Pathway: L-threonine biosynthesis (amino-acid biosynthesis) in Bacillus gobiensis.
